L-lysine degradation via saccharopine pathway in Tricholaema leucomelas

Class: Amino-acid degradation. Proteins placed by automatic annotation (unreviewed entries).

Other members. Genes: Dlst (TRILEU_R03260, A0A852JAL8)
